Threonine degradation

Organism: Eucalyptus grandis
Source: Plant Reactome R-EGR-1119271; GO: L-threonine catabolic process (GO:0006567)

Inferred computationally, by protein orthology, from the curated rice pathway; names of forms and residue numbers follow that pathway's proteins.

Parent pathway: Amino acid catabolism

Steps (the source gives no order):

Reaction 1: Methylglyoxal formation from amino acetone
aminoacetone [cytosol] + H2O + O2 [cytosol] → NH3 [cytosol] + H2O2 [cytosol] + MGXL [cytosol]
Enzyme or catalyst: Homologues of Amine oxidase [cytosol], primary methylamine oxidase activity (EC 1.4.3.21)
Where:
  MGXL = methylglyoxal
  Homologues of Amine oxidase = any of LOC104414846, LOC104417377, LOC104417376, LOC104414845

Reaction 2: Threonine to glycine formation
L-Thr → Gly + CH3CHO
Location: cytosol
Enzyme or catalyst: LOC104415370, L-allo-threonine aldolase activity (EC 4.1.2.49)
Where:
  L-Thr = L-threonine zwitterion
  Gly = glycine zwitterion
  CH3CHO = acetaldehyde

Members (5): LOC104414845, LOC104414846, LOC104415370, LOC104417376, LOC104417377